Pathway: Growth hormone synthesis, secretion and action - Sorex fumeus (smoky shrew)
KEGG pathway sfum04935
Organism: Sorex fumeus (smoky shrew) (Eukaryotes > Animals > Mammals > Eulipotyphla)
Derived from the reference map by orthology, which does not show that the pathway is active here.
Class: Organismal Systems > Endocrine system

## Interactions and regulation (reference wiring, genes placed by orthology)
GHRH activates GHRHR.
GHRHR activates 130017394 [GNAS]/130017428 [GNAS].
130017394 [GNAS]/130017428 [GNAS] activates ADCY2 group (ADCY2, ADCY3, ADCY4, ADCY5, ADCY6, ADCY7, ADCY8, ADCY9, ADCY10, 130017598 [ADCY1]).
ADCY2 group activates 3',5'-Cyclic AMP.
3',5'-Cyclic AMP activates PRKACA/PRKACB.
PRKACA/PRKACB activates CREB1 group (CREB1, ATF2, ATF4, CREB3, CREB3L3, CREB3L4, CREB3L2, CREB3L1, CREB5, ATF6B) by phosphorylation.
PRKACA/PRKACB indirectly activates CACNA1S group (CACNA1S, CACNA1C, CACNA1D, CACNA1F).
CREB1 group induces expression of POU1F1 and FOS.
FOS induces expression of GH1.
POU1F1 induces expression of GH1.
SST activates SSTR1 group (SSTR1, SSTR2, SSTR3, SSTR5).
SSTR1 group activates GNAI1/GNAI2/GNAI3.
GNAI1/GNAI2/GNAI3 inhibits ADCY2 group.
GHRL activates GHSR.
GHSR activates GNA11/130027969 [GNAQ].
GHSR binds MRAP2.
GNA11/130027969 [GNAQ] activates PLCB1 group (PLCB1, PLCB4, PLCB3, PLCB2).
PLCB1 group activates Diacylglycerol and D-myo-Inositol 1,4,5-trisphosphate.
Diacylglycerol activates PRKCA/PRKCB/PRKCG.
D-myo-Inositol 1,4,5-trisphosphate activates ITPR1/ITPR2/ITPR3.
Calcium cation activates PRKCA/PRKCB/PRKCG.
PRKCA/PRKCB/PRKCG activates CACNA1S group.
GH1 activates GHR.
GHR activates JAK2.
JAK2 activates PLCG1/PLCG2, SHC1 group (SHC1, SHC2, SHC3, SHC4), STAT1 group (STAT1, STAT3, STAT5B, 130035201 [STAT5A]), IRS1 group (IRS1, IRS2, IRS4, 130036538 [IRS3]) and PTK2.
PLCG1/PLCG2 activates Diacylglycerol and D-myo-Inositol 1,4,5-trisphosphate.
SHC1 group activates GRB2.
GRB2 activates SOS1/SOS2.
SOS1/SOS2 activates HRAS/KRAS/NRAS.
HRAS/KRAS/NRAS activates RAF1.
RAF1 activates MAP2K1/MAP2K2 by phosphorylation.
MAP2K1/MAP2K2 activates MAPK1/MAPK3 by phosphorylation.
MAPK1/MAPK3 induces expression of IGF1, JUNB, SOCS1/SOCS3/130038301 [SOCS2], IGFALS, FOS and IGFBP3.
IRS1 group activates PIK3R1 group (PIK3R1, PIK3R2, PIK3R3, PIK3CA, PIK3CD, PIK3CB).
PIK3R1 group activates AKT3/AKT1/AKT2.
AKT3/AKT1/AKT2 inhibits GSK3B.
AKT3/AKT1/AKT2 indirectly activates MTOR.
MTOR induces expression of IGF1, JUNB, SOCS1/SOCS3/130038301 [SOCS2], IGFALS, FOS and IGFBP3.
GSK3B represses expression of IGF1, JUNB, SOCS1/SOCS3/130038301 [SOCS2], IGFALS, FOS and IGFBP3.
STAT1 group induces expression of IGF1, JUNB, SOCS1/SOCS3/130038301 [SOCS2], IGFALS, FOS and IGFBP3.
PTK2 activates BCAR1 and CRKL/CRK.
CRKL/CRK activates MAP3K1.
MAP3K1 activates MAP2K3/MAP2K4/MAP2K6 by phosphorylation.
MAP2K3/MAP2K4/MAP2K6 activates MAPK10 group (MAPK10, MAPK9, TMPRSS12, MAPK8) and MAPK12 group (MAPK12, MAPK11, MAPK14, MAPK13) by phosphorylation.
BCAR1 activates MAP3K1.

## Genes
PIK3CA (130020125): (RefSeq) phosphatidylinositol 4,5-bisphosphate 3-kinase catalytic subunit alpha isoform [K00922; EC 2.7.1.153]
PIK3CD (130020360): (RefSeq) phosphatidylinositol 4,5-bisphosphate 3-kinase catalytic subunit delta isoform isoform X1 [K00922; EC 2.7.1.153]
PIK3CB (130030750): (RefSeq) phosphatidylinositol 4,5-bisphosphate 3-kinase catalytic subunit beta isoform [K00922; EC 2.7.1.153]
PLCG1 (130030466): (RefSeq) 1-phosphatidylinositol 4,5-bisphosphate phosphodiesterase gamma-1 isoform X1 [K01116; EC 3.1.4.11]
PIK3R1 (130021713): (RefSeq) phosphatidylinositol 3-kinase regulatory subunit alpha isoform X1 [K02649]
PIK3R2 (130028969): (RefSeq) phosphatidylinositol 3-kinase regulatory subunit beta [K02649]
PIK3R3 (130039072): (RefSeq) phosphatidylinositol 3-kinase regulatory subunit gamma [K02649]
PRKCA (130035553): (RefSeq) protein kinase C alpha type [K02677; EC 2.7.11.13]
HRAS (130039909): GTPase HRas isoform X1 [K02833]
GSK3B (130018567): (RefSeq) glycogen synthase kinase-3 beta isoform X1 [K03083; EC 2.7.11.26]
SOS1 (130038759): son of sevenless homolog 1 isoform X1 [K03099]
SOS2 (130041980): son of sevenless homolog 2 isoform X1 [K03099]
SSTR1 (130041546): somatostatin receptor 1 [K04217]
SSTR2 (130045279): somatostatin receptor 2 [K04218]
SSTR3 (130044859): somatostatin receptor 3 [K04219]
SSTR5 (130042958): somatostatin receptor 5 [K04221]
GHSR (130020150): growth hormone secretagogue receptor [K04284]
PRKACA (130028691): cAMP-dependent protein kinase catalytic subunit alpha [K04345; EC 2.7.11.11]
PRKACB (130032069): cAMP-dependent protein kinase catalytic subunit beta isoform X1 [K04345; EC 2.7.11.11]
GRB2 (130045178): growth factor receptor-bound protein 2 [K04364]
RAF1 (130037521): RAF proto-oncogene serine/threonine-protein kinase isoform X1 [K04366; EC 2.7.11.1]
MAP2K1 (130035238): dual specificity mitogen-activated protein kinase kinase 1 isoform X1 [K04368; EC 2.7.12.2]
MAP2K2 (130028914): (RefSeq) dual specificity mitogen-activated protein kinase kinase 2 [K04369; EC 2.7.12.2]
MAPK1 (130029757): mitogen-activated protein kinase 1 [K04371; EC 2.7.11.24]
MAPK3 (130045948): mitogen-activated protein kinase 3 isoform X1 [K04371; EC 2.7.11.24]
ATF4 (130044847): cyclic AMP-dependent transcription factor ATF-4 [K04374]
FOS (130041287): (RefSeq) protein c-Fos [K04379]
MAP3K1 (130021358): (RefSeq) mitogen-activated protein kinase kinase kinase 1 [K04416; EC 2.7.11.25]
MAP2K4 (130027171): (RefSeq) dual specificity mitogen-activated protein kinase kinase 4 isoform X1 [K04430; EC 2.7.12.2]
MAP2K3 (130043804): (RefSeq) dual specificity mitogen-activated protein kinase kinase 3 [K04432; EC 2.7.12.2]
MAP2K6 (130035909): (RefSeq) dual specificity mitogen-activated protein kinase kinase 6 [K04433; EC 2.7.12.2]
CRKL (130029614): C-crk adapter molecule crk [K04438]
CRK (130035432): C-crk adapter molecule crk [K04438]
MAPK10 (130020584): (RefSeq) mitogen-activated protein kinase 10 isoform X1 [K04440; EC 2.7.11.24]
MAPK9 (130024883): (RefSeq) mitogen-activated protein kinase 9 isoform X1 [K04440; EC 2.7.11.24]
TMPRSS12 (130029124): (RefSeq) LOW QUALITY PROTEIN: transmembrane protease serine 12 [K04440; EC 2.7.11.24]
MAPK8 (130038554): (RefSeq) mitogen-activated protein kinase 8 isoform X1 [K04440; EC 2.7.11.24]
MAPK12 (130016368): (RefSeq) mitogen-activated protein kinase 12 [K04441; EC 2.7.11.24]
MAPK11 (130016369): (RefSeq) mitogen-activated protein kinase 11 isoform X1 [K04441; EC 2.7.11.24]
MAPK14 (130040333): (RefSeq) mitogen-activated protein kinase 14 isoform X1 [K04441; EC 2.7.11.24]
MAPK13 (130040334): (RefSeq) mitogen-activated protein kinase 13 isoform X1 [K04441; EC 2.7.11.24]
JAK2 (130016227): (RefSeq) tyrosine-protein kinase JAK2 [K04447; EC 2.7.10.2]
ATF2 (130019652): cyclic AMP-dependent transcription factor ATF-2 [K04450]
AKT3 (130016552): (RefSeq) RAC-gamma serine\/threonine-protein kinase isoform X1 [K04456; EC 2.7.11.1]
AKT1 (130023234): (RefSeq) RAC-alpha serine\/threonine-protein kinase [K04456; EC 2.7.11.1]
AKT2 (130043398): (RefSeq) RAC-beta serine\/threonine-protein kinase [K04456; EC 2.7.11.1]
CREBBP (130042782): (RefSeq) CREB-binding protein isoform X1 [K04498; EC 2.3.1.48]
EP300 (130044883): (RefSeq) histone acetyltransferase p300 [K04498; EC 2.3.1.48]
GHRHR (130027715): growth hormone releasing hormone receptor [K04584]
GNAI1 (130027449): guanine nucleotide-binding protein G(i) subunit alpha-1 [K04630]
GNAI2 (130037632): guanine nucleotide-binding protein G(i) subunit alpha-2 [K04630]
GNAI3 (130046184): guanine nucleotide-binding protein G(i) subunit alpha-3 [K04630]
130017394: guanine nucleotide-binding protein G(s) subunit alpha isoform X1 [K04632]
130017428: neuroendocrine secretory protein 55-like [K04632]
130027969: guanine nucleotide-binding protein G(q) subunit alpha [K04634]
GNA11 (130022142): (RefSeq) guanine nucleotide-binding protein subunit alpha-11 [K04635]
STAT3 (130035353): signal transducer and activator of transcription 3 [K04692]
SOCS1 (130016672): suppressor of cytokine signaling 1 [K04694]
130038301: suppressor of cytokine signaling 2 [K04695]
SOCS3 (130024953): suppressor of cytokine signaling 3 [K04696]
CACNA1C (130027181): voltage-dependent calcium channel L type alpha-1C [K04850]
CACNA1D (130037309): voltage-dependent calcium channel L type alpha-1D [K04851]
CACNA1F (130036690): voltage-dependent calcium channel L type alpha-1F [K04853]
CACNA1S (130019977): voltage-dependent calcium channel L type alpha-1S [K04857]
ITPR1 (130037731): inositol 1,4,5-triphosphate receptor type 1 [K04958]
ITPR2 (130042468): inositol 1,4,5-triphosphate receptor type 2 [K04959]
ITPR3 (130040240): inositol 1,4,5-triphosphate receptor type 3 [K04960]
GHR (130021340): growth hormone receptor [K05080]
SST (130030552): somatostatin [K05237]
GHRL (130037791): ghrelin [K05254]
GHRH (130030057): growth hormone-releasing hormone [K05260]
GH1 (130035640): growth hormone [K05438]
IGF1 (130026854): insulin-like growth factor 1 [K05459]
PTK2 (130020311): (RefSeq) focal adhesion kinase 1 isoform X1 [K05725; EC 2.7.10.2]
BCAR1 (130044103): breast cancer anti-estrogen resistance 1 [K05726]
PLCB1 (130030026): (RefSeq) 1-phosphatidylinositol 4,5-bisphosphate phosphodiesterase beta-1 isoform X1 [K05858; EC 3.1.4.11]
PLCB4 (130030099): (RefSeq) 1-phosphatidylinositol 4,5-bisphosphate phosphodiesterase beta-4 isoform X1 [K05858; EC 3.1.4.11]
PLCB3 (130039789): (RefSeq) 1-phosphatidylinositol 4,5-bisphosphate phosphodiesterase beta-3 [K05858; EC 3.1.4.11]
PLCB2 (130041441): (RefSeq) 1-phosphatidylinositol 4,5-bisphosphate phosphodiesterase beta-2 [K05858; EC 3.1.4.11]
PLCG2 (130043787): (RefSeq) LOW QUALITY PROTEIN: 1-phosphatidylinositol 4,5-bisphosphate phosphodiesterase gamma-2 [K05859; EC 3.1.4.11]
CREB1 (130020896): cyclic AMP-responsive element-binding protein 1 isoform X1 [K05870]
SHC1 (130031711): SHC-transforming protein 1 isoform X1 [K06279]
IRS2 (130019109): insulin receptor substrate 2 [K07187]
MTOR (130020247): (RefSeq) serine/threonine-protein kinase mTOR [K07203; EC 2.7.11.1]
KRAS (130042439): GTPase KRas isoform X1 [K07827]
NRAS (130015763): GTPase NRas [K07828]
130017598: adenylate cyclase type 1 [K08041; EC 4.6.1.1]
ADCY2 (130018356): (RefSeq) adenylate cyclase type 2 [K08042; EC 4.6.1.1]
ADCY3 (130031339): (RefSeq) adenylate cyclase type 3 [K08043; EC 4.6.1.1]
ADCY4 (130041522): (RefSeq) adenylate cyclase type 4 [K08044; EC 4.6.1.1]
ADCY5 (130034999): adenylate cyclase type 5 [K08045; EC 4.6.1.1]
ADCY6 (130029208): (RefSeq) adenylate cyclase type 6 isoform X1 [K08046; EC 4.6.1.1]
ADCY7 (130043807): (RefSeq) adenylate cyclase type 7 isoform X1 [K08047; EC 4.6.1.1]
ADCY8 (130037605): (RefSeq) adenylate cyclase type 8 isoform X1 [K08048; EC 4.6.1.1]
ADCY9 (130042783): (RefSeq) adenylate cyclase type 9 [K08049; EC 4.6.1.1]
JUNB (130028583): transcription factor jun-B [K09028]
CREB5 (130027313): cyclic AMP-responsive element-binding protein 5 isoform X1 [K09047]
CREB3 (130026323): cyclic AMP-responsive element-binding protein 3 [K09048]
CREB3L3 (130028912): cyclic AMP-responsive element-binding protein 3-like protein 3 isoform X1 [K09048]
CREB3L4 (130031452): cyclic AMP-responsive element-binding protein 3-like protein 4 [K09048]
CREB3L2 (130032444): cyclic AMP-responsive element-binding protein 3-like protein 2 isoform X1 [K09048]
CREB3L1 (130038985): cyclic AMP-responsive element-binding protein 3-like protein 1 [K09048]
ATF6B (130035331): cyclic AMP-dependent transcription factor ATF-6 beta [K09049]
POU1F1 (130043182): POU domain transcription factor, class 1 [K09363]
IGFBP3 (130017596): (RefSeq) insulin-like growth factor-binding protein 3 [K10138]
STAT1 (130021040): signal transducer and activator of transcription 1 [K11220]
130035201: signal transducer and activator of transcription 5A [K11223]
STAT5B (130035382): signal transducer and activator of transcription 5B [K11224]
ADCY10 (130017819): (RefSeq) adenylate cyclase type 10 [K11265; EC 4.6.1.1]
IRS1 (130030731): insulin receptor substrate 1 [K16172]
IGFALS (130042948): insulin-like growth factor-binding protein complex acid labile subunit [K17256]
130036538: insulin receptor substrate 3 [K17445]
IRS4 (130034243): insulin receptor substrate 4 [K17446]
SHC2 (130022114): SHC-transforming protein 2 [K17447]
SHC3 (130035187): SHC-transforming protein 3 [K17448]
SHC4 (130043108): SHC-transforming protein 4 [K17449]
PRKCB (130045897): (RefSeq) protein kinase C beta type isoform X1 [K19662; EC 2.7.11.13]
PRKCG (130043464): (RefSeq) protein kinase C gamma type [K19663; EC 2.7.11.13]
MRAP2 (130019124): melanocortin-2 receptor accessory protein 2 [K25968]
